2315729.3 (emmamglass/ProbioticsAndWomensHealth): Valine, leucine and isoleucine degradation
Organism: Paenibacillus ottowii
16 reactions and 13 genes.
The model file names no subsystems; reactions are grouped by the subsystem or pathway that their identifiers have in BiGG, VMH, KEGG or MetaCyc, so a group may be only a fragment of its pathway.
Gene identifiers with a prefix, such as ppm:PPSC2_19315, appear to be sequence matches in KEGG and can belong to other species.

reaction | equation | compartment | EC | gene rule | PMID
rxn38055_c: Valine Transaminase | 2-Oxoglutarate + L-Valine <=> 3-Methyl-2-oxobutanoate + L-Glutamate | cytosol | 2.6.1.42, 2.6.1.6 | ppm:PPSC2_19315 | -
rxn38053_c: Isoleucine Transaminase | L-Isoleucine + 2-Oxoglutarate <=> 3MOP + L-Glutamate | cytosol | 2.6.1.42 | ppm:PPSC2_19315 | -
rxn38054_c: BRANCHED-CHAINAMINOTRANSFERLEU-RXN | L-Leucine + 2-Oxoglutarate <=> 4MOP + L-Glutamate | cytosol | 2.6.1.42, 2.6.1.6, 2.6.1.67 | ppm:PPSC2_19315 | -
rxn02926_c: L-3-Amino-isobutanoate:2-oxoglutarate aminotransferase | L-3-Amino-isobutyrate + 2-Oxoglutarate <=> L-Glutamate + 3-Oxo-2-methylpropanoate | cytosol | 2.6.1.22 | cdrk:B9W14_21205 | -
rxn32720_c: (S)-Methylmalonate semialdehyde:NAD+ oxidoreductase | 3-Oxo-2-methylpropanoate + H2O + NAD <=> Methylmalonate + NADH + 2 H+ | cytosol | 1.2.1.3 | ppm:PPSC2_00395 or ppq:PPSQR21_037100 | -
rxn35554_c: 3-methyl-2-oxobutanoate dehydrogenase, 4-Methyl-2-oxopentanoate transforming | TPP + H+ + 4MOP <=> 3-Methyl-1-hydroxybutyl-TPP + CO2 | cytosol | 1.2.4.4 | ppm:PPSC2_14970 or ppy:PPE_02821 or phm:PSMK_10410 or sta:STHERM_c19760 | -
rxn35553_c: 3-methyl-2-oxobutanoate dehydrogenase, 3-Methyl-2-oxopentanoate transforming | TPP + H+ + 3MOP <=> 2-Methyl-1-hydroxybutyl-TPP + CO2 | cytosol | 1.2.4.4 | ppm:PPSC2_14970 or ppy:PPE_02821 or phm:PSMK_10410 or sta:STHERM_c19760 | -
rxn35549_c: 3-methyl-2-oxobutanoate dehydrogenase | TPP + H+ + 3-Methyl-2-oxobutanoate <=> CO2 + 2-Methyl-1-hydroxypropyl-TPP | cytosol | 1.2.4.4 | ppm:PPSC2_14970 or ppy:PPE_02821 or phm:PSMK_10410 or sta:STHERM_c19760 | -
rxn35551_c: 3-methyl-2-oxobutanoate dehydrogenase, 2-Methyl-1-hydroxypropyl-ThPP transforming | 2-Methyl-1-hydroxypropyl-TPP + Lipoamide <=> TPP + S-(2-Methylpropionyl)-dihydrolipoamide | cytosol | 1.2.4.4 | ppm:PPSC2_14970 or ppy:PPE_02821 or phm:PSMK_10410 or sta:STHERM_c19760 | -
rxn35538_c: Dihydrolipoyllysine-Residue (2-Methylpropanoyl)Transferase, Isobutyryl-Coa Forming | CoA + S-(2-Methylpropionyl)-dihydrolipoamide <=> Dihydrolipoamide + Isobutyryl-CoA | cytosol | 2.3.1.168 | ppm:PPSC2_14960 | -
rxn32471_c: Methylglutaconyl-Coa Hydratase | HMG-CoA <=> 3-Methylglutaconyl-CoA + H2O | cytosol | 4.2.1.18 | flm:MY04_3920 | -
rxn35544_c: 3-Hydroxy-2-methylpropanoate:NAD+ oxidoreductase | (2R)-3-hydroxy-2-methylpropanoate + NAD <=> NADH + H+ + (2S)-2-methyl-3-oxopropanoate | cytosol | 1.1.1.31, 1.1.1.35 | ppm:PPSC2_06565 | -
rxn35548_c: Methylmalonate-Semialdehyde Dehydrogenase (Acylating) | (2S)-2-methyl-3-oxopropanoate + NAD + CoA <=> NADH + CO2 + Propionyl-CoA | cytosol | 1.2.1.27 | nha:Nham_2559 | -
rxn02949_c: (S)-3-Hydroxyisobutyryl-CoA hydro-lyase | Methacrylyl-CoA + H2O <=> (S)-3-Hydroxyisobutyryl-CoA | cytosol | 4.2.1.17 | dex:HWD60_13890 | -
rxn35541_c: Enoyl-Coa Hydratase, 3-Hydroxyisovaleryl-Coa Forming | Dimethylacryloyl-CoA + H2O <=> 3-Hydroxyisovaleryl-CoA | cytosol | 4.2.1.17 | dex:HWD60_13890 | -
rxn37861_c: Unsaturated Acyl-Coa Hydratase | 2-methyl-3-hydroxy-butyryl-CoA <=> Tiglyl-CoA + H2O | cytosol | 4.2.1.17 | dex:HWD60_13890 | -

Genes: ppm:PPSC2_19315, flm:MY04_3920, ppm:PPSC2_00395, ppq:PPSQR21_037100, ppm:PPSC2_14970, ppy:PPE_02821, phm:PSMK_10410, sta:STHERM_c19760, nha:Nham_2559, ppm:PPSC2_06565, dex:HWD60_13890, cdrk:B9W14_21205, ppm:PPSC2_14960